Organism: Cupriavidus metallidurans CH34. Proteins placed by automatic annotation (unreviewed entries).

Sub-pathway: glycolate from 2-phosphoglycolate
Step 1 of 1: phosphoglycolate phosphatase (EC 3.1.3.18). Genes: cbbZ2 (Rmet_3177, Q1LIH7)
  2-phosphoglycolate + H2O = glycolate + phosphate [RHEA:14369]

Pathway: glycolate biosynthesis (organic acid metabolism) in Cupriavidus metallidurans CH34.
